A KEGG organism pathway
Organism: Macaca nemestrina (pig-tailed macaque) (Eukaryotes > Animals > Mammals > Primates)
Projected from a reference pathway through KEGG orthologs, so not all of it need apply to this organism.

Reaction sequence 1
1) Glycine => 5-Aminolevulinate. Succinyl-CoA + Glycine <=> 5-Aminolevulinate + CoA + CO2 (R00830, EC 2.3.1.37). Catalysed by 5-aminolevulinate synthase: ALAS1 (105480532), ALAS2 (105493769).
2) 5-Aminolevulinate => Porphobilinogen. 2 5-Aminolevulinate <=> Porphobilinogen + 2 H2O (R00036, EC 4.2.1.24). Catalysed by porphobilinogen synthase: ALAD (105487060).
3) Porphobilinogen => Hydroxymethylbilane. 4 Porphobilinogen + H2O <=> Hydroxymethylbilane + 4 Ammonia (R00084, EC 2.5.1.61). Catalysed by hydroxymethylbilane synthase: HMBS (105476382).
4) Hydroxymethylbilane => Uroporphyrinogen III. Hydroxymethylbilane <=> Uroporphyrinogen III + H2O (R03165, EC 4.2.1.75). Catalysed by uroporphyrinogen-III synthase: UROS (105470380).
5) Uroporphyrinogen III => Coproporphyrinogen III. Uroporphyrinogen III <=> Coproporphyrinogen III + 4 CO2 (R03197, EC 4.1.1.37). Catalysed by uroporphyrinogen decarboxylase: UROD (105494926).
6) Coproporphyrinogen III => Protoporphyrinogen IX. Coproporphyrinogen III + Oxygen <=> Protoporphyrinogen IX + 2 CO2 + 2 H2O (R03220, EC 1.3.3.3). Catalysed by coproporphyrinogen III oxidase: CPOX (105477453).
7) Protoporphyrinogen IX => Protoporphyrin. Protoporphyrinogen IX + 3 Oxygen <=> Protoporphyrin + 3 Hydrogen peroxide (R03222, EC 1.3.3.4). Catalysed by protoporphyrinogen/coproporphyrinogen III oxidase: PPOX (105498203).
8) Protoporphyrin => Heme. Protoporphyrin + Fe2+ <=> Heme + 2 H+ (R00310, EC 4.98.1.1). Catalysed by protoporphyrin/coproporphyrin ferrochelatase: FECH (105477081).

Reaction sequence 2 (genes listed for only part of it)
1) L-Glutamyl-tRNA(Glu) => (S)-4-Amino-5-oxopentanoate. Reaction R04109. No gene is listed for this step.
2) (S)-4-Amino-5-oxopentanoate => 5-Aminolevulinate. Reaction R02272. No gene is listed for this step.
3) 5-Aminolevulinate => Porphobilinogen. Reaction R00036 (ALAD), as in step 2 of reaction sequence 1.
4) Porphobilinogen => Hydroxymethylbilane. Reaction R00084 (HMBS), as in step 3 of reaction sequence 1.
5) Hydroxymethylbilane => Uroporphyrinogen III. Reaction R03165 (UROS), as in step 4 of reaction sequence 1.
6) Uroporphyrinogen III => Coproporphyrinogen III. Reaction R03197 (UROD), as in step 5 of reaction sequence 1.
7) Coproporphyrinogen III => Coproporphyrin III. Coproporphyrinogen III + 3 Oxygen <=> Coproporphyrin III + 3 Hydrogen peroxide (R04178, EC 1.3.3.15). Catalysed by protoporphyrinogen/coproporphyrinogen III oxidase: PPOX.
8) Coproporphyrin III => Fe-coproporphyrin III. Fe-coproporphyrin III + 2 H+ <=> Coproporphyrin III + Fe2+ (R11329, EC 4.99.1.9). Catalysed by protoporphyrin/coproporphyrin ferrochelatase: FECH.
9) Fe-coproporphyrin III => Heme. Reaction R11522. No gene is listed for this step.

Further reactions
  L-Glutamate => L-Glutamyl-tRNA(Glu). tRNA(Glu) + L-Glutamate + ATP <=> L-Glutamyl-tRNA(Glu) + Diphosphate + AMP (R05578, EC 6.1.1.17). Catalysed by glutamyl-tRNA synthetase: EARS2 (105485020); bifunctional glutamyl/prolyl-tRNA synthetase: EPRS1 (105493493).
  Cob(II)yrinate a,c diamide => Adenosyl cobyrinate a,c diamide. 2 ATP + 2 Cob(II)yrinate a,c diamide + [Reduced NADPH---hemoprotein reductase] <=> 2 Triphosphate + 2 Adenosyl cobyrinate a,c diamide + [Oxidized NADPH---hemoprotein reductase] (R12184, EC 2.5.1.17). Catalysed by cob(I)alamin adenosyltransferase: MMAB (105493446).
  Cob(I)yrinate a,c diamide => Adenosyl cobyrinate a,c diamide. Cob(I)yrinate a,c diamide + ATP <=> Adenosyl cobyrinate a,c diamide + Triphosphate (R05220, EC 2.5.1.17). Catalysed by cob(I)alamin adenosyltransferase: MMAB.
  Uroporphyrinogen I => Coproporphyrinogen I. Uroporphyrinogen I <=> Coproporphyrinogen I + 4 CO2 (R04972, EC 4.1.1.37). Catalysed by uroporphyrinogen decarboxylase: UROD.
  Heme <=> Biliverdin + Fe2+. Heme + 3 [Reduced NADPH---hemoprotein reductase] + 3 Oxygen <=> Biliverdin + CO + Fe2+ + 3 [Oxidized NADPH---hemoprotein reductase] + 3 H2O (R00311, EC 1.14.14.18). Catalysed by heme oxygenase 1: HMOX1 (105493975); heme oxygenase 2: HMOX2 (105467840).
  Fe2+ => Fe3+. Oxygen + 4 Fe2+ + 4 H+ <=> 4 Fe3+ + 2 H2O (R00078, EC 1.16.3.1). Catalysed by ferritin heavy chain: FTH1 (105469428); ceruloplasmin: CP (105470047), 105470050; ferritin light chain: FTL (105478666); hephaestin: HEPH (105476694), HEPHL1 (105484343); ferritin, mitochondrial: FTMT (105500042); frataxin: 105483761, FXN (105491777).
  Biliverdin => Bilirubin. Bilirubin + NAD+ <=> Biliverdin + NADH + H+ (R02391, EC 1.3.1.24). Catalysed by biliverdin reductase: BLVRA (105494198); biliverdin reductase / flavin reductase: BLVRB (105495336).
  Bilirubin => Bilirubin beta-diglucuronide. 2 UDP-glucuronate + Bilirubin <=> 2 UDP + Bilirubin beta-diglucuronide (R02389, EC 2.4.1.17). Catalysed by glucuronosyltransferase: 105463617, 105463619, 105463620, 105473885, 105473888, 105473890, 105477357, 105477362, 105477363, UGT2A3 (105477364), 105477366, 112425211.
  Bilirubin beta-diglucuronide => D-Urobilinogen. Bilirubin beta-diglucuronide + 2 H2O + 3 Reduced acceptor <=> D-Urobilinogen + 2 D-Glucuronate + 3 Acceptor (R04979, EC 3.2.1.31). Catalysed by beta-glucuronidase: 105466315.
  Biliverdin => Bilirubin. Bilirubin + NADP+ <=> Biliverdin + NADPH + H+ (R02393, EC 1.3.1.24). Catalysed by biliverdin reductase: BLVRA; biliverdin reductase / flavin reductase: BLVRB.
  Heme => Cytochrome c. Cytochrome c <=> Apocytochrome c + Heme (R02480, EC 4.4.1.17). Catalysed by cytochrome c heme-lyase: HCCS (105478114).
  Heme => Heme O. Heme + H2O + trans,trans-Farnesyl diphosphate <=> Heme O + Diphosphate (R07411, EC 2.5.1.141). Catalysed by heme o synthase: COX10 (105473529).
  Heme O => Heme A. Heme O + H2O + 2 Acceptor <=> Heme A + 2 Reduced acceptor (R07412, EC 1.17.99.9). Catalysed by heme a synthase: COX15 (105478412).
  Cob(I)alamin => Cobamide coenzyme. ATP + Cob(I)alamin <=> Triphosphate + Cobamide coenzyme (R01492, EC 2.5.1.17). Catalysed by cob(I)alamin adenosyltransferase: MMAB.
  Cobinamide => Adenosyl cobinamide. ATP + Cobinamide <=> Triphosphate + Adenosyl cobinamide (R07268, EC 2.5.1.17). Catalysed by cob(I)alamin adenosyltransferase: MMAB.

This pathway is Porphyrin metabolism - Macaca nemestrina (pig-tailed macaque).
KEGG pathway mni00860
Class: Metabolism > Metabolism of cofactors and vitamins

Porphyrins are a group of chemical compounds with the backbone ring structure consisting of four linked pyrrole units. Metal complexes of porphyrins, as well as those of corrinoids with the one-carbon shorter ring structure, play important biological roles. They include iron-containing heme, magnesium-containing chlorophyll, nickel-containing coenzyme F430 and cobalt-containing cobamide (such as vitamin B12 coenzyme) as shown in this map.

Modules complete in this genome
  Heme biosynthesis, animals and fungi, glycine => heme (M00868)
